L-methionine biosynthesis via de novo pathway in Gossypium lobatum

Class: Amino-acid biosynthesis. Proteins placed by automatic annotation (unreviewed entries).

Sub-pathway: L-homoserine from L-aspartate
Step 3 of 3: homoserine dehydrogenase (EC 1.1.1.3). Genes: Golob_025023 (A0A7J8NHW3)
  L-homoserine + NADP(+) = L-aspartate 4-semialdehyde + NADPH + H(+) [RHEA:15761]

Sub-pathway: L-methionine from L-homocysteine (MetE route)
Step 1 of 1: 5-methyltetrahydropteroyltriglutamate--homocysteine S-methyltransferase (EC 2.1.1.14). Genes: Golob_019651 (A0A7J8L880), Golob_014024 (A0A7J8LRD6), Golob_001373 (A0A7J8NAZ4)
  5-methyltetrahydropteroyltri-L-glutamate + L-homocysteine = tetrahydropteroyltri-L-glutamate + L-methionine [RHEA:21196]
